Organism: Chenopodium quinoa
Source: MapMan bin assignment (MapMan store resource 546)

Genes assigned to this bin (2):
- aur62017731-ra
- aur62032950-ra

MapMan bin: Coenzyme metabolism > FMN/FAD biosynthesis > FAD synthetase (RibF)
Identifier: 7.10.11
Parent bin: Coenzyme metabolism > FMN/FAD biosynthesis
